Pathway: Porphyrin metabolism - Treponema pedis
KEGG pathway tped00860
Organism: Treponema pedis (Prokaryotes > Bacteria > Spirochaetota > Treponema)
The steps and any description are KEGG's general ones. This genome's genes are matched to them by orthology.
Class: Metabolism > Metabolism of cofactors and vitamins

Cobalamin biosynthesis, cobyrinate a,c-diamide => cobalamin (module M00122, complete in this genome)
Step 1: Cob(II)yrinate a,c diamide => Adenosyl cobyrinate a,c diamide. 2 ATP + 2 Cob(II)yrinate a,c diamide + [Reduced NADPH---hemoprotein reductase] <=> 2 Triphosphate + 2 Adenosyl cobyrinate a,c diamide + [Oxidized NADPH---hemoprotein reductase] (R12184, EC 2.5.1.17). Catalysed by cob(I)alamin adenosyltransferase: cobO (TPE_1031).
Step 2: Adenosyl cobyrinate a,c diamide => Adenosyl cobyrinate hexaamide. Adenosyl cobyrinate a,c diamide + 4 L-Glutamine + 4 ATP + 4 H2O <=> Adenosyl cobyrinate hexaamide + 4 L-Glutamate + 4 Orthophosphate + 4 ADP (R05225, EC 6.3.5.10). Catalysed by adenosylcobyric acid synthase: TPE_0816.
Step 3: Adenosyl cobyrinate hexaamide => Adenosyl cobinamide. ATP + Adenosyl cobyrinate hexaamide + (R)-1-Aminopropan-2-ol <=> ADP + Orthophosphate + Adenosyl cobinamide (R07302, EC 6.3.1.10). Catalysed by adenosylcobinamide-phosphate synthase: cobD (TPE_2768).
Step 4: Adenosyl cobinamide => Adenosyl cobinamide phosphate. Adenosyl cobinamide + ATP <=> Adenosyl cobinamide phosphate + ADP (R05221, EC 2.7.1.156). Catalysed by adenosylcobinamide kinase / adenosylcobinamide-phosphate guanylyltransferase: cobU (TPE_1485). Alternatively: Adenosyl cobinamide + GTP <=> Adenosyl cobinamide phosphate + GDP (R06558, EC 2.7.1.156). Catalysed by adenosylcobinamide kinase / adenosylcobinamide-phosphate guanylyltransferase: cobU.
Alternative to steps 3-4: Adenosyl cobyrinate hexaamide => Adenosyl cobinamide phosphate. Adenosyl cobyrinate hexaamide + D-1-Aminopropan-2-ol O-phosphate + ATP <=> Adenosyl cobinamide phosphate + ADP + Orthophosphate (R06529, EC 6.3.1.10). Catalysed by adenosylcobinamide-phosphate synthase: cobD.
Step 5: Adenosyl cobinamide phosphate => Adenosine-GDP-cobinamide. Adenosyl cobinamide phosphate + GTP <=> Adenosine-GDP-cobinamide + Diphosphate (R05222, EC 2.7.7.62). Catalysed by adenosylcobinamide kinase / adenosylcobinamide-phosphate guanylyltransferase: cobU.
Step 6: New starting compound: Dimethylbenzimidazole => N1-(5-Phospho-alpha-D-ribosyl)-5,6-dimethylbenzimidazole. Nicotinate D-ribonucleotide + Dimethylbenzimidazole <=> Nicotinate + N1-(5-Phospho-alpha-D-ribosyl)-5,6-dimethylbenzimidazole + H+ (R04148, EC 2.4.2.21). Catalysed by nicotinate-nucleotide--dimethylbenzimidazole phosphoribosyltransferase: cobT (TPE_1862).
Step 7: N1-(5-Phospho-alpha-D-ribosyl)-5,6-dimethylbenzimidazole => alpha-Ribazole. N1-(5-Phospho-alpha-D-ribosyl)-5,6-dimethylbenzimidazole + H2O <=> alpha-Ribazole + Orthophosphate (R04594, EC 3.1.3.73). Catalysed by alpha-ribazole phosphatase: TPE_1483.
Step 8: Adenosine-GDP-cobinamide + alpha-Ribazole => Cobamide coenzyme. Cobamide coenzyme + GMP <=> Adenosine-GDP-cobinamide + alpha-Ribazole (R05223, EC 2.7.8.26). Catalysed by adenosylcobinamide-GDP ribazoletransferase: cobS (TPE_1484).

Cobalamin biosynthesis, anaerobic, uroporphyrinogen III => sirohydrochlorin => cobyrinate a,c-diamide (module M00924, partly present)
Step 1: Uroporphyrinogen III => Precorrin 2. Reaction R03194. No gene is listed for this step.
Step 2: Precorrin 2 => Sirohydrochlorin. Reaction R03947. No gene is listed for this step.
Step 3: Sirohydrochlorin => Cobalt-sirohydrochlorin. Sirohydrochlorin + Cobalt ion <=> Cobalt-sirohydrochlorin + 2 H+ (R05807, EC 4.99.1.3). Catalysed by sirohydrochlorin cobaltochelatase: cbiK (TPE_1168).
Step 4: Cobalt-sirohydrochlorin => Cobalt-factor III. Cobalt-sirohydrochlorin + S-Adenosyl-L-methionine <=> Cobalt-factor III + S-Adenosyl-L-homocysteine (R05808, EC 2.1.1.151). Catalysed by precorrin-2/cobalt-factor-2 C20-methyltransferase: TPE_1167.
Step 5: Cobalt-factor III => Cobalt-precorrin 4. S-Adenosyl-L-methionine + Cobalt-factor III + Reduced acceptor <=> S-Adenosyl-L-homocysteine + Cobalt-precorrin 4 + Acceptor (R11580, EC 2.1.1.272). Catalysed by precorrin-3B C17-methyltransferase / cobalt-factor III methyltransferase: cobJ (TPE_1164).
Step 6: Cobalt-precorrin 4 => Cobalt-precorrin 5A. Cobalt-precorrin 4 + S-Adenosyl-L-methionine <=> Cobalt-precorrin 5A + S-Adenosyl-L-homocysteine (R05810, EC 2.1.1.271). Catalysed by precorrin-4/cobalt-precorrin-4 C11-methyltransferase: cobM (TPE_0612).
Step 7: Cobalt-precorrin 5A => Cobalt-precorrin 5B. Cobalt-precorrin 5A + H2O <=> Cobalt-precorrin 5B + Acetaldehyde (R07772, EC 3.7.1.12). Catalysed by cobalt-precorrin 5A hydrolase: cbiG (TPE_0613).
Step 8: Cobalt-precorrin 5B => Cobalt-precorrin 6. Cobalt-precorrin 5B + S-Adenosyl-L-methionine <=> Cobalt-precorrin 6 + S-Adenosyl-L-homocysteine (R07773, EC 2.1.1.195). Catalysed by cobalt-precorrin-5B (C1)-methyltransferase: cbiD (TPE_1457).
Step 9: Cobalt-precorrin 6 => Cobalt-dihydro-precorrin 6. Cobalt-precorrin 6 + NADH + H+ <=> Cobalt-dihydro-precorrin 6 + NAD+ (R05812, EC 1.3.1.106). Catalysed by precorrin-6A/cobalt-precorrin-6A reductase: TPE_1163.
Step 10: Cobalt-dihydro-precorrin 6 => Cobalt-precorrin 7. Cobalt-dihydro-precorrin 6 + S-Adenosyl-L-methionine <=> Cobalt-precorrin 7 + S-Adenosyl-L-homocysteine + CO2 (R07774, EC 2.1.1.196). Catalysed by cobalt-precorrin-6B (C15)-methyltransferase: TPE_2718.
Step 11: Cobalt-precorrin 7 => Cobalt-precorrin 8. Cobalt-precorrin 7 + S-Adenosyl-L-methionine <=> Cobalt-precorrin 8 + S-Adenosyl-L-homocysteine (R07775, EC 2.1.1.289). Catalysed by cobalt-precorrin-7 (C5)-methyltransferase: TPE_2717.
Step 12: Cobalt-precorrin 8 <=> Cobyrinate (R05814, EC 5.4.99.60). Catalysed by precorrin-8X/cobalt-precorrin-8 methylmutase: cobH (TPE_0007).
Step 13: Cobyrinate => Cob(II)yrinate a,c diamide. Cobyrinate + 2 L-Glutamine + 2 ATP + 2 H2O <=> Cob(II)yrinate a,c diamide + 2 L-Glutamate + 2 ADP + 2 Orthophosphate (R05815, EC 6.3.5.11). Catalysed by cobyrinic acid a,c-diamide synthase: TPE_1166.

Cobalamin biosynthesis, aerobic, uroporphyrinogen III => precorrin 2 => cobyrinate a,c-diamide (module M00925, partly present)
Step 1: Uroporphyrinogen III => Precorrin 2. Reaction R03194. No gene is listed for this step.
Step 2: Precorrin 2 => Precorrin 3A. S-Adenosyl-L-methionine + Precorrin 2 <=> S-Adenosyl-L-homocysteine + Precorrin 3A + H+ (R03948, EC 2.1.1.130). Catalysed by precorrin-2/cobalt-factor-2 C20-methyltransferase: TPE_1167.
Step 3: Precorrin 3A => Precorrin 3B. Reaction R05217. No gene is listed for this step.
Step 4: Precorrin 3B => Precorrin 4. S-Adenosyl-L-methionine + Precorrin 3B <=> S-Adenosyl-L-homocysteine + Precorrin 4 (R05180, EC 2.1.1.131). Catalysed by precorrin-3B C17-methyltransferase / cobalt-factor III methyltransferase: cobJ.
Step 5: Precorrin 4 => Precorrin 5. S-Adenosyl-L-methionine + Precorrin 4 <=> S-Adenosyl-L-homocysteine + Precorrin 5 (R05181, EC 2.1.1.133). Catalysed by precorrin-4/cobalt-precorrin-4 C11-methyltransferase: cobM.
Step 6: Precorrin 5 => Precorrin 6X. Reaction R05219. No gene is listed for this step.
Step 7: Precorrin 6X => Precorrin 6Y. Precorrin 6Y + NADP+ <=> Precorrin 6X + NADPH + H+ (R05150, EC 1.3.1.54). Catalysed by precorrin-6A/cobalt-precorrin-6A reductase: TPE_1163.
Step 8: Precorrin 6Y => Precorrin 8X. Reaction R05149. No gene is listed for this step.
Step 9: Precorrin 8X <=> Hydrogenobyrinate (R05177, EC 5.4.99.61). Catalysed by precorrin-8X/cobalt-precorrin-8 methylmutase: cobH.
Step 10: Hydrogenobyrinate => Hydrogenobyrinate a,c diamide. Hydrogenobyrinate + 2 L-Glutamine + 2 ATP + 2 H2O <=> Hydrogenobyrinate a,c diamide + 2 Orthophosphate + 2 L-Glutamate + 2 ADP (R05224, EC 6.3.5.9). Catalysed by cobyrinic acid a,c-diamide synthase: TPE_1166.
Step 11: Hydrogenobyrinate a,c diamide => Cob(II)yrinate a,c diamide. Reaction R05227. No gene is listed for this step.

Further reactions
L-Glutamate => L-Glutamyl-tRNA(Glu). tRNA(Glu) + L-Glutamate + ATP <=> L-Glutamyl-tRNA(Glu) + Diphosphate + AMP (R05578, EC 6.1.1.17). Catalysed by glutamyl-tRNA synthetase: gltX (TPE_0762).
Cob(I)yrinate a,c diamide => Adenosyl cobyrinate a,c diamide. Cob(I)yrinate a,c diamide + ATP <=> Adenosyl cobyrinate a,c diamide + Triphosphate (R05220, EC 2.5.1.17). Catalysed by cob(I)alamin adenosyltransferase: cobO.
Cob(I)alamin => Cobamide coenzyme. ATP + Cob(I)alamin <=> Triphosphate + Cobamide coenzyme (R01492, EC 2.5.1.17). Catalysed by cob(I)alamin adenosyltransferase: cobO.
L-Threonine O-3-phosphate => D-1-Aminopropan-2-ol O-phosphate. L-Threonine O-3-phosphate <=> D-1-Aminopropan-2-ol O-phosphate + CO2 (R06530, EC 4.1.1.81). Catalysed by threonine-phosphate decarboxylase: TPE_0828.
Cobinamide => Adenosyl cobinamide. ATP + Cobinamide <=> Triphosphate + Adenosyl cobinamide (R07268, EC 2.5.1.17). Catalysed by cob(I)alamin adenosyltransferase: cobO.

Modules complete in this genome
Cobalamin biosynthesis, cobyrinate a,c-diamide => cobalamin (M00122)
